MapMan bin: Cell wall organisation > cellulose > cellulose synthase complex (CSC)
Species: Cucumis sativus L.
Database: MapMan bin assignment (PLAZA 5.0)
Identifier: 21.1.1
Parent bin: Cell wall organisation > cellulose
Child terms with annotated genes: Cell wall organisation > cellulose > cellulose synthase complex (CSC) > CSC components (11); Cell wall organisation > cellulose > cellulose synthase complex (CSC) > CSC assembly (2); Cell wall organisation > cellulose > cellulose synthase complex (CSC) > CSC trafficking (3); Cell wall organisation > cellulose > cellulose synthase complex (CSC) > microtubule-dependent CSC insertion (8); Cell wall organisation > cellulose > cellulose synthase complex (CSC) > secondary cell wall CSC (2)

Cell wall organisation > cellulose > cellulose synthase complex (CSC) > CSC components (11):
CsaV3_1G033150 CsaV3_2G009180 CsaV3_2G009410 CsaV3_3G006840 CsaV3_3G046510 CsaV3_4G011810 CsaV3_6G002560 CsaV3_6G007440 CsaV3_6G042020 CsaV3_7G002200 CsaV3_7G031050

Cell wall organisation > cellulose > cellulose synthase complex (CSC) > CSC assembly (2):
- CsaV3_3G039750
- CsaV3_7G030820

Cell wall organisation > cellulose > cellulose synthase complex (CSC) > CSC trafficking (3):
- CsaV3_3G030640
- CsaV3_3G030650
- CsaV3_5G036910

Cell wall organisation > cellulose > cellulose synthase complex (CSC) > microtubule-dependent CSC insertion (8):
CsaV3_6G043330, CsaV3_4G034600, CsaV3_6G045710, CsaV3_6G008780, CsaV3_4G028120, CsaV3_4G006860, CsaV3_1G001540, CsaV3_2G026590

Cell wall organisation > cellulose > cellulose synthase complex (CSC) > secondary cell wall CSC (2):
- CsaV3_6G030980
- CsaV3_7G024950
